Tricarboxylic acid cycle in Litoreibacter ascidiaceicola

Class: Carbohydrate metabolism. Proteins placed by automatic annotation (unreviewed entries).

Sub-pathway: isocitrate from oxaloacetate
Step 1 of 2: citrate synthase (unknown stereospecificity) (EC 2.3.3.16); citrate (Si)-synthase (EC 2.3.3.1). Genes: SAMN05444273_102469 (A0A1M4W2M2)
  oxaloacetate + acetyl-CoA + H2O = citrate + CoA + H(+) [RHEA:16845]
Step 2 of 2: aconitate hydratase (EC 4.2.1.3); 2-methylisocitrate dehydratase (EC 4.2.1.99). Genes: SAMN05444273_10236 (A0A1M4UV14)
  citrate = D-threo-isocitrate [RHEA:10336]
  (2S,3R)-3-hydroxybutane-1,2,3-tricarboxylate = 2-methyl-cis-aconitate + H2O [RHEA:17941]

Sub-pathway: succinate from succinyl-CoA (ligase route)
Step 1 of 1: succinate--CoA ligase (ADP-forming) (EC 6.2.1.5); succinate--CoA ligase (GDP-forming) (EC 6.2.1.4). Genes: sucD (SAMN05444273_10457, A0A1M4Z6C1)
  succinate + ATP + CoA = succinyl-CoA + ADP + phosphate [RHEA:17661]
  GTP + succinate + CoA = succinyl-CoA + GDP + phosphate [RHEA:22120]
Step 1 of 1: succinate--CoA ligase (ADP-forming) (EC 6.2.1.5); succinate--CoA ligase (GDP-forming) (EC 6.2.1.4); malate--CoA ligase (EC 6.2.1.9). Genes: sucC (SAMN05444273_10459, A0A1M4Z6E6)
  succinate + ATP + CoA = succinyl-CoA + ADP + phosphate [RHEA:17661]
  GTP + succinate + CoA = succinyl-CoA + GDP + phosphate [RHEA:22120]
  (S)-malate + ATP + CoA = (S)-malyl-CoA + ADP + phosphate [RHEA:26193]

Sub-pathway: fumarate from succinate (eukaryal route)
Step 1 of 1: succinate dehydrogenase (EC 1.3.5.1). Genes: SAMN05444273_10471 (A0A1M4Z860), SAMN05444273_10477 (A0A1M4Z8J8), SAMN05444273_104317 (A0A1M4ZTC0)
  a quinone + succinate = fumarate + a quinol [RHEA:40523]

Sub-pathway: (S)-malate from fumarate
Step 1 of 1: fumarate hydratase (EC 4.2.1.2). Genes: fumC (SAMN05444273_101139, A0A1M4SNR5)
  (S)-malate = fumarate + H2O [RHEA:12460]

Not placed at a step:
Other members. Genes: SAMN05444273_10470 (A0A1M4Z7B1)
